# Flagellar assembly - Metabacillus sediminilitoris
KEGG pathway msem02040
Organism: Metabacillus sediminilitoris (Prokaryotes > Bacteria > Bacilli > Metabacillus)
The steps and any description are KEGG's general ones. This genome's genes are matched to them by orthology.
Class: Cellular Processes > Cell motility

Genes
- fliE (GMB29_17430): flagellar hook-basal body complex protein FliE [K02408]
- fliF (GMB29_17425): flagellar basal body M-ring protein FliF [K02409]
- fliG (GMB29_17420): flagellar motor switch protein FliG [K02410]
- fliH (GMB29_17415): flagellar assembly protein FliH [K02411]
- fliI (GMB29_17410): flagellar protein export ATPase FliI [K02412; EC 7.4.2.8]
- fliJ (GMB29_17405): flagellar biosynthesis chaperone FliJ [K02413]
- GMB29_17395: hypothetical protein [K02414]
- fliL (GMB29_17370): flagellar basal body-associated protein FliL [K02415]
- fliM (GMB29_17365): flagellar motor switch protein FliM [K02416]
- fliY (GMB29_17360): flagellar motor switch phosphatase FliY [K02417]
- GMB29_17350: flagellar biosynthesis protein FliZ [K02418]
- fliP (GMB29_17345): flagellar type III secretion system pore protein FliP [K02419]
- fliQ (GMB29_17340): flagellar biosynthesis protein FliQ [K02420]
- fliR (GMB29_17335): flagellar type III secretion system protein FliR [K02421]
- flhA (GMB29_17325): flagellar biosynthesis protein FlhA [K02400]
- flhB (GMB29_17330): flagellar biosynthesis protein FlhB [K02401]
- flgB (GMB29_17440): flagellar basal body rod protein FlgB [K02387]
- flgC (GMB29_17435): flagellar basal body rod protein FlgC [K02388]
- flgD (GMB29_17390): flagellar hook assembly protein FlgD [K02389]
- GMB29_17380: flagellar hook-basal body complex protein [K02390]
- GMB29_25510: flagellar hook-basal body complex protein [K02391]
- GMB29_25505: flagellar hook-basal body complex protein [K02392]
- flgK (GMB29_24525): flagellar hook-associated protein FlgK [K02396]
- flgL (GMB29_24520): flagellar hook-associated protein FlgL [K02397]
- GMB29_24500: flagellin [K02406]
- GMB29_24445: flagellar hook-associated protein 2 [K02407]
- fliS (GMB29_24440): flagellar export chaperone FliS [K02422]
- GMB29_24435: flagellar protein FliT [K02423]
- motA (GMB29_14880): flagellar motor stator protein MotA [K02556]
- motB (GMB29_14885): flagellar motor protein MotB [K02557]
- flgM (GMB29_24535): flagellar biosynthesis anti-sigma factor FlgM [K02398]
- rpoD (GMB29_19810): RNA polymerase sigma factor RpoD [K03086]
- rpoN (GMB29_23905): RNA polymerase factor sigma-54 [K03092]
- GMB29_17285: FliA/WhiG family RNA polymerase sigma factor [K02405]
